Organism: Gossypium hirsutum
Source: MapMan bin assignment (PLAZA 5.0)

Genes assigned to this bin (10):
Gohir.D11G211600, Gohir.D03G031200, Gohir.A02G149000, Gohir.A02G149100, Gohir.D05G215900, Gohir.A01G179800, Gohir.A05G212700, Gohir.A11G211500, Gohir.D03G031300, Gohir.D01G170600

MapMan bin: Cell wall organisation > pectin > homogalacturonan > biosynthesis > methyltransferase (CGR)
Identifier: 21.3.1.1.3
Parent bin: Cell wall organisation > pectin > homogalacturonan > biosynthesis
